Glycerolipid metabolism - Alexandromys fortis (reed vole)
KEGG pathway mfot00561
Organism: Alexandromys fortis (reed vole) (Eukaryotes > Animals > Mammals > Rodents)
Genes are placed on KEGG's reference pathway by orthology. The organism may not use every step.
Class: Metabolism > Lipid metabolism

Triacylglycerol biosynthesis (module M00089, complete in this genome):
Step 1: sn-Glycerol 3-phosphate => 1-Acyl-sn-glycerol 3-phosphate. sn-Glycerol 3-phosphate + Acyl-CoA <=> 1-Acyl-sn-glycerol 3-phosphate + CoA (R00851, EC 2.3.1.15). Catalysed by glycerol-3-phosphate O-acyltransferase 1/2: Gpat2 (126496770), Gpam (126503481); glycerol-3-phosphate O-acyltransferase 3/4: Gpat4 (126504414), Gpat3 (126509734).
Step 2: 1-Acyl-sn-glycerol 3-phosphate => Phosphatidate. Phosphatidate + CoA <=> 1-Acyl-sn-glycerol 3-phosphate + Acyl-CoA (R02241, EC 2.3.1.51). Catalysed by lysophosphatidate acyltransferase: 126487617, Agpat1 (126495187), Agpat2 (126509267); lysocardiolipin and lysophospholipid acyltransferase: Lclat1 (126514215); lysophospholipid acyltransferase 1/2: Mboat2 (126501353), Mboat1 (126501628); lysophosphatidic acid acyltransferase / lysophosphatidylinositol acyltransferase: Agpat4 (126497720), Agpat3 (126500248); lysophosphatidiate acyltransferase: Agpat5 (126498307).
Step 3: Phosphatidate => 1,2-Diacyl-sn-glycerol. Phosphatidate + H2O <=> 1,2-Diacyl-sn-glycerol + Orthophosphate (R02239, EC 3.1.3.4). Catalysed by phospholipid phosphatase: Plpp2 (126489235), Plpp3 (126498031), Plpp1 (126507993); phosphatidate phosphatase LPIN: Lpin1 (126501257), Lpin3 (126507066), Lpin2 (126516050); diacylglycerol diphosphate phosphatase / phosphatidate phosphatase: Plpp5 (126504442), Plpp4 (126515958).
Step 4: 1,2-Diacyl-sn-glycerol => Triacylglycerol. Triacylglycerol + CoA <=> 1,2-Diacyl-sn-glycerol + Acyl-CoA (R02251, EC 2.3.1.20). Catalysed by diacylglycerol O-acyltransferase 1: Dgat1 (126503327); diacylglycerol O-acyltransferase 2: 126489000, Dgat2 (126508923).

Acylglycerol degradation (module M00098, complete in this genome):
Step 1: Triacylglycerol => 1,2-Diacyl-sn-glycerol. Triacylglycerol + H2O <=> 1,2-Diacyl-sn-glycerol + Fatty acid (R02250, EC 3.1.1.3). Catalysed by bile salt-stimulated lipase: Cel (126509273); patatin-like phospholipase domain-containing protein 3: Pnpla3 (126493369); pancreatic triacylglycerol lipase: 126504995, 126505159; pancreatic lipase-related protein 1: 126505084; pancreatic lipase-related protein 2: 126505095; gastric triacylglycerol lipase: 126512090; patatin-like phospholipase domain-containing protein 2: Pnpla2 (126498761); hepatic triacylglycerol lipase: Lipc (126490442); endothelial lipase: Lipg (126507315).
Step 2: 1,2-Diacyl-sn-glycerol => 1-Acylglycerol. 1,2-Diacyl-sn-glycerol + H2O <=> 1-Acylglycerol + Fatty acid (R02687, EC 3.1.1.3). Catalysed by bile salt-stimulated lipase: Cel; patatin-like phospholipase domain-containing protein 3: Pnpla3; pancreatic triacylglycerol lipase: 126504995, 126505159; pancreatic lipase-related protein 1: 126505084; pancreatic lipase-related protein 2: 126505095; gastric triacylglycerol lipase: 126512090; patatin-like phospholipase domain-containing protein 2: Pnpla2; hepatic triacylglycerol lipase: Lipc; endothelial lipase: Lipg.
Step 3: 1-Acylglycerol => Glycerol. 1-Acylglycerol + H2O <=> Glycerol + Fatty acid (R01351, EC 3.1.1.23). Catalysed by acylglycerol lipase: Mgll (126515641); abhydrolase domain-containing protein 16A: Abhd16a (126494903).

Further reactions:
* Glycerol => sn-Glycerol 3-phosphate. ATP + Glycerol <=> ADP + sn-Glycerol 3-phosphate (R00847, EC 2.7.1.30). Catalysed by glycerol kinase: Gk (126494488), 126506026, Gk2 (126506575).
* 1-Acylglycerol => 1-Acyl-sn-glycerol 3-phosphate. ATP + 1-Acylglycerol <=> ADP + 1-Acyl-sn-glycerol 3-phosphate (R02757, EC 2.7.1.94). Catalysed by acylglycerol kinase: Agk (126505214).
* 1-Acylglycerol => 1,2-Diacyl-sn-glycerol. Acyl-CoA + 1-Acylglycerol <=> CoA + 1,2-Diacyl-sn-glycerol (R03755, EC 2.3.1.22). Catalysed by 2-acylglycerol O-acyltransferase 2: 126491929, Mogat2 (126508901); 2-acylglycerol O-acyltransferase 1: Mogat1 (126513001); DGAT1/2-independent enzyme synthesizing storage lipids: Tmem68 (126516116).
* 1,2-Diacyl-sn-glycerol => Phosphatidate. ATP + 1,2-Diacyl-sn-glycerol <=> ADP + Phosphatidate (R02240, EC 2.7.1.107). Catalysed by diacylglycerol kinase (ATP): Dgkd (126489057), Dgkz (126489751), Dgka (126491998), 126504264, Dgki (126505263), Dgkq (126509748), Dgke (126510277), Dgkb (126511536), Dgkk (126512914).
* Digalactosyl-diacylglycerol => 1,2-Diacyl-3-beta-D-galactosyl-sn-glycerol. Digalactosyl-diacylglycerol + H2O <=> 1,2-Diacyl-3-beta-D-galactosyl-sn-glycerol + D-Galactose (R04470, EC 3.2.1.22). Catalysed by alpha-galactosidase: Gla (126493556), 126503230.
* Triacylglycerol => Fatty acid + 1,2-Diacyl-sn-glycerol. Glycerol + Fatty acid <=> Triacylglycerol (R01350, EC 3.1.1.34). Catalysed by lipoprotein lipase: Lpl (126491343).
* 1-Acylglycerol => 1,2-Diacyl-sn-glycerol. 2,3-Dehydroacyl-CoA + 1-Acylglycerol <=> CoA + 1,2-Diacyl-sn-glycerol (R03756, EC 2.3.1.22). Catalysed by 2-acylglycerol O-acyltransferase 2: 126491929, Mogat2; 2-acylglycerol O-acyltransferase 1: Mogat1; DGAT1/2-independent enzyme synthesizing storage lipids: Tmem68.
* Glycerone => Glycerone phosphate. ATP + Glycerone <=> ADP + Glycerone phosphate (R01011, EC 2.7.1.29). Catalysed by triose/dihydroxyacetone kinase / FAD-AMP lyase (cyclizing): Tkfc (126498121).
* Glycerol <=> D-Glyceraldehyde. Glycerol + NAD+ <=> D-Glyceraldehyde + NADH + H+ (R01036, EC 1.1.1.21). Catalysed by aldehyde reductase: 126501591, 126505199, 126505200, 126505201, 126505202, 126505294.
* D-Glyceraldehyde <=> D-Glycerate. D-Glyceraldehyde + NAD+ + H2O <=> D-Glycerate + NADH + H+ (R01752, EC 1.2.1.3). Catalysed by aldehyde dehydrogenase (NAD+): Aldh1b1 (126509875), Aldh2 (126511638), Aldh3a2 (126514623); aldehyde dehydrogenase family 9 member A1: Aldh9a1 (126511267); aldehyde dehydrogenase family 7 member A1: Aldh7a1 (126487857).
* D-Glycerate => 2-Phospho-D-glycerate. D-Glycerate + ATP <=> 2-Phospho-D-glycerate + ADP (R08572, EC 2.7.1.165). Catalysed by glycerate 2-kinase: Glyctk (126499889).
* Glycerol <=> D-Glyceraldehyde. Glycerol + NADP+ <=> D-Glyceraldehyde + NADPH + H+ (R01041, EC 1.1.1.2, 1.1.1.21). Catalysed by alcohol dehydrogenase (NADP+): 126491502, Akr1a1 (126494143); aldehyde reductase: 126501591, 126505199, 126505200, 126505201, 126505202, 126505294.

Modules complete in this genome:
* Acylglycerol degradation (M00098)
* Triacylglycerol biosynthesis (M00089)
